Organism: Basilea psittacipulmonis DSM 24701, genome GCF_000743945.1 (Betaproteobacteria); 11 of 15 orthologous groups of one pathway present.

- AccA, Acetyl-CoA carboxylase alpha subunit (COG0825; EC 6.4.1.2): IX83_RS05400 (WP_038500007.1, 319 aa)
  hydrogencarbonate + acetyl-CoA + ATP = malonyl-CoA + ADP + phosphate + H(+)
- AccB, Biotin carboxyl carrier protein (COG0511): IX83_RS02185 (WP_038498697.1, 153 aa)
- AccC, Biotin carboxylase (COG0439; EC 6.3.4.14): IX83_RS02190 (WP_038498701.1, 449 aa)
  N(6)-biotinyl-L-lysyl-[protein] + hydrogencarbonate + ATP = N(6)-carboxybiotinyl-L-lysyl-[protein] + ADP + phosphate + H(+)
- AccD, Acetyl-CoA carboxylase beta subunit (COG0777; EC 6.4.1.2): IX83_RS01395 (WP_038498325.1, 289 aa)
  hydrogencarbonate + acetyl-CoA + ATP = malonyl-CoA + ADP + phosphate + H(+)
- FabD, Malonyl CoA-acyl carrier protein transacylase (COG0331; EC 2.3.1.39): IX83_RS07760 (WP_038501842.1, 310 aa)
  holo-[ACP] + malonyl-CoA = malonyl-[ACP] + CoA
- FabH, 3-oxoacyl-[acyl-carrier-protein] synthase III (COG0332; EC 2.3.1.41;EC 2.3.1.180): IX83_RS07765 (WP_038501075.1, 323 aa)
  a fatty acyl-[ACP] + malonyl-[ACP] + H(+) = a 3-oxoacyl-[ACP] + holo-[ACP] + CO2; malonyl-[ACP] + acetyl-CoA + H(+) = 3-oxobutanoyl-[ACP] + CO2 + CoA
- FabG, 3-oxoacyl-[acyl-carrier-protein] reductase (COG1028; EC 1.1.1.100): IX83_RS03805 (WP_038499398.1, 263 aa), IX83_RS07755 (WP_038501072.1, 245 aa), IX83_RS07885 (WP_038501136.1, 243 aa)
  a (3R)-hydroxyacyl-[ACP] + NADP(+) = a 3-oxoacyl-[ACP] + NADPH + H(+)
- FabA, 3-hydroxymyristoyl/3-hydroxydecanoyl-[acyl carrier protein] dehydratase (COG0764; EC 4.2.1.59): IX83_RS04205 (WP_038499578.1, 148 aa), IX83_RS07830 (WP_038501107.1, 573 aa)
  a (3R)-hydroxyacyl-[ACP] = a (2E)-enoyl-[ACP] + H2O
- FabI, Enoyl-[acyl-carrier-protein] reductase (COG0623; EC 1.3.1.9): IX83_RS06565 (WP_038500536.1, 264 aa)
  a 2,3-saturated acyl-[ACP] + NAD(+) = a (2E)-enoyl-[ACP] + NADH + H(+)
- FabB, 3-oxoacyl-[acyl-carrier-protein] synthase (COG0304; EC 2.3.1.41): IX83_RS07745 (WP_038501066.1, 409 aa), IX83_RS07870 (WP_038501128.1, 397 aa), IX83_RS07890 (WP_038501138.1, 408 aa)
  a fatty acyl-[ACP] + malonyl-[ACP] + H(+) = a 3-oxoacyl-[ACP] + holo-[ACP] + CO2
- AcpP, Acyl carrier protein (COG0236): IX83_RS07750 (WP_038501069.1, 78 aa), IX83_RS07815 (WP_038501099.1, 87 aa), IX83_RS07820 (WP_038501102.1, 84 aa)
Not found in this genome: PaaJ (COG0183), FadB (COG1250), CaiD (COG1024), CaiA (COG1960)

Pathway or system: Fatty acids biosynthesis.
